# Taurine and hypotaurine metabolism - Acinetobacter baumannii MDR-TJ
KEGG pathway abr00430
Organism: Acinetobacter baumannii MDR-TJ (Prokaryotes > Bacteria > other Gammaproteobacteria > Acinetobacter)
Derived from the reference map by orthology, which does not show that the pathway is active here.
Class: Metabolism > Metabolism of other amino acids

## Phosphate acetyltransferase-acetate kinase pathway, acetyl-CoA => acetate (module M00579, complete in this genome)
(1) Acetyl-CoA <=> Acetyl phosphate. Acetyl-CoA + Orthophosphate <=> CoA + Acetyl phosphate (R00230, EC 2.3.1.8). Catalysed by phosphate acetyltransferase: ABTJ_03292.
(2) Acetyl phosphate <=> Acetate. ATP + Acetate <=> ADP + Acetyl phosphate (R00315, EC 2.7.2.1). Catalysed by acetate kinase: ABTJ_03291.

## Further reactions
- Taurine => 5-L-Glutamyl-taurine. (5-L-Glutamyl)-peptide + Taurine <=> Peptide + 5-L-Glutamyl-taurine (R01687, EC 2.3.2.2). Catalysed by gamma-glutamyltranspeptidase / glutathione hydrolase: ABTJ_02902.
- Taurine => Aminoacetaldehyde + Sulfite. Taurine + 2-Oxoglutarate + Oxygen <=> Sulfite + Aminoacetaldehyde + Succinate + CO2 (R05320, EC 1.14.11.17). Catalysed by taurine dioxygenase: ABTJ_02228.

## Modules complete in this genome
- Phosphate acetyltransferase-acetate kinase pathway, acetyl-CoA => acetate (M00579)
